Propanoate metabolism - Rhodocaloribacter litoris
KEGG pathway rlo00640
Organism: Rhodocaloribacter litoris (Prokaryotes > Bacteria > Rhodothermota > Rhodocaloribacter)
The steps and any description are KEGG's general ones. This genome's genes are matched to them by orthology.
Only part of this genome's gene assignments is listed here.
Class: Metabolism > Carbohydrate metabolism

Reactions
- Propanoyl-CoA => (S)-Methylmalonyl-CoA. ATP + Propanoyl-CoA + HCO3- <=> ADP + Orthophosphate + (S)-Methylmalonyl-CoA (R01859, EC 6.4.1.3). Catalysed by propionyl-CoA carboxylase beta subunit: GQ464_007705.
- (R)-Methylmalonyl-CoA <=> Succinyl-CoA (R00833, EC 5.4.99.2). Catalysed by methylmalonyl-CoA mutase: scpA (GQ464_018270), GQ464_018275.
- Oxaloacetate + Propanoyl-CoA <=> 2-Methylcitrate. 2-Methylcitrate + CoA <=> Propanoyl-CoA + Oxaloacetate + H2O (R00931, EC 2.3.3.5). Catalysed by 2-methylcitrate synthase: GQ464_006740.
- (Z)-But-2-ene-1,2,3-tricarboxylate <=> (2S,3R)-3-Hydroxybutane-1,2,3-tricarboxylate. (2S,3R)-3-Hydroxybutane-1,2,3-tricarboxylate <=> (Z)-But-2-ene-1,2,3-tricarboxylate + H2O (R04425, EC 4.2.1.99). Catalysed by aconitate hydratase A / 2-methylisocitrate dehydratase: acnA (GQ464_000660).
- Propanoyl-CoA <=> Propionyladenylate. Propionyladenylate + CoA <=> AMP + Propanoyl-CoA (R00926, EC 6.2.1.1). Catalysed by acetyl-CoA synthetase: GQ464_000780, acs (GQ464_018145).
- Propionyladenylate <=> Propanoate. ATP + Propanoate <=> Diphosphate + Propionyladenylate (R01354, EC 6.2.1.1). Catalysed by acetyl-CoA synthetase: GQ464_000780, acs.
- Thiamin diphosphate + 2-Oxobutanoate => 2-(alpha-Hydroxypropyl)thiamine diphosphate. 2-Oxobutanoate + Thiamin diphosphate <=> 2-(alpha-Hydroxypropyl)thiamine diphosphate + CO2 (R10996, EC 1.2.4.4). Catalysed by 2-oxoisovalerate dehydrogenase E1 component: GQ464_004815, GQ464_012580, GQ464_018070.
- 2-(alpha-Hydroxypropyl)thiamine diphosphate + Enzyme N6-(lipoyl)lysine <=> Enzyme N6-(S-propyldihydrolipoyl)lysine + Thiamin diphosphate (R10997, EC 1.2.4.4). Catalysed by 2-oxoisovalerate dehydrogenase E1 component: GQ464_004815, GQ464_012580, GQ464_018070.
- Enzyme N6-(dihydrolipoyl)lysine => Enzyme N6-(lipoyl)lysine. Enzyme N6-(dihydrolipoyl)lysine + NAD+ <=> Enzyme N6-(lipoyl)lysine + NADH + H+ (R07618, EC 1.8.1.4). Catalysed by dihydrolipoyl dehydrogenase: lpdA (GQ464_016365).
- Acetyl-CoA => Malonyl-CoA. ATP + Acetyl-CoA + HCO3- <=> ADP + Orthophosphate + Malonyl-CoA (R00742, EC 6.4.1.2). Catalysed by acetyl-CoA carboxylase, biotin carboxylase subunit: accC (GQ464_005755); acetyl-CoA carboxylase carboxyl transferase subunit alpha: GQ464_001420; acetyl-CoA carboxylase carboxyl transferase subunit beta: accD (GQ464_013065); acetyl-CoA carboxylase biotin carboxyl carrier protein: accB (GQ464_005750).
- Succinate <=> Succinyl-CoA. ATP + Succinate + CoA <=> ADP + Orthophosphate + Succinyl-CoA (R00405, EC 6.2.1.5). Catalysed by succinyl-CoA synthetase alpha subunit: sucD (GQ464_007590); succinyl-CoA synthetase beta subunit: sucC (GQ464_001675).
- 2-Hydroxybutanoic acid <=> 2-Oxobutanoate. 2-Hydroxybutanoic acid + NAD+ <=> 2-Oxobutanoate + NADH + H+ (R01000, EC 1.1.1.27). Catalysed by L-lactate dehydrogenase: GQ464_008200.
- Glycerone phosphate => Methylglyoxal. Glycerone phosphate <=> Methylglyoxal + Orthophosphate (R01016, EC 4.2.3.3). Catalysed by methylglyoxal synthase: GQ464_008000.
